PlantSEED subsystem: Sinapate ester biosynthesis

Organism: Populus trichocarpa. PlantSEED functional roles with their genes and reactions; genes were assigned by protein similarity to curated Arabidopsis enzymes.

UDP-glucose:sinapate glucosyltransferase (EC 2.4.1.120)
  genes: Potri.009G095100, Potri.009G095300, Potri.009G095400
  UDP-glucose + Sinapate <=> UDP + 1-O-Sinapoyl-beta-D-glucose

Class: Specialized metabolism

MetaCyc pathways covered: sinapate ester biosynthesis